Organism: Virgisporangium aliadipatigenens. Proteins placed by automatic annotation (unreviewed entries).

Sub-pathway: L-homocysteine from S-adenosyl-L-homocysteine
Step 1 of 1: adenosylhomocysteinase (EC 3.13.2.1). Genes: ahcY_1 (Val02_02070, A0A8J3YE44), ahcY_2 (Val02_79500, A0A8J3YSJ5)
  S-adenosyl-L-homocysteine + H2O = L-homocysteine + adenosine [RHEA:21708]

Pathway: L-homocysteine biosynthesis (amino-acid biosynthesis) in Virgisporangium aliadipatigenens.
